Organism: Muricoccus pecuniae. Proteins placed by automatic annotation (unreviewed entries).

Sub-pathway: S-methyl-5-thio-alpha-D-ribose 1-phosphate from S-methyl-5'-thioadenosine (phosphorylase route)
Step 1 of 1: S-methyl-5'-thioadenosine phosphorylase (EC 2.4.2.28). Genes: mtnP (FHS87_002701, A0A840Y7B0)
  S-methyl-5'-thioadenosine + phosphate = 5-(methylsulfanyl)-alpha-D-ribose 1-phosphate + adenine [RHEA:11852]

Sub-pathway: L-methionine from S-methyl-5-thio-alpha-D-ribose 1-phosphate
Step 1 of 6: S-methyl-5-thioribose-1-phosphate isomerase (EC 5.3.1.23). Genes: mtnA (FHS87_001719, A0A840Y0L3)
  5-(methylsulfanyl)-alpha-D-ribose 1-phosphate = 5-(methylsulfanyl)-D-ribulose 1-phosphate [RHEA:19989]
  5-deoxy-alpha-D-ribose 1-phosphate = 5-deoxy-D-ribulose 1-phosphate [RHEA:61296]
Step 2 of 6: methylthioribulose 1-phosphate dehydratase (EC 4.2.1.109). Genes: mtnB (FHS87_003764, A0A840YAG6)
  5-(methylsulfanyl)-D-ribulose 1-phosphate = 5-methylsulfanyl-2,3-dioxopentyl phosphate + H2O [RHEA:15549]
Step 3 of 6: acireductone synthase (EC 3.1.3.77). Genes: mtnC (FHS87_003766, A0A840YH71)
  5-methylsulfanyl-2,3-dioxopentyl phosphate + H2O = 1,2-dihydroxy-5-(methylsulfanyl)pent-1-en-3-one + phosphate [RHEA:21700]
Step 5 of 6: acireductone dioxygenase (Ni(2+)-requiring) (EC 1.13.11.53); acireductone dioxygenase (Fe(2+)-requiring) (EC 1.13.11.54). Genes: mtnD (FHS87_003765, A0A840Y735)
  1,2-dihydroxy-5-(methylsulfanyl)pent-1-en-3-one + O2 = 3-(methylsulfanyl)propanoate + CO + formate + 2 H(+) [RHEA:14161]
  1,2-dihydroxy-5-(methylsulfanyl)pent-1-en-3-one + O2 = 4-methylsulfanyl-2-oxobutanoate + formate + 2 H(+) [RHEA:24504]

Pathway: L-methionine biosynthesis via salvage pathway (amino-acid biosynthesis) in Muricoccus pecuniae.
